Organism: Phycisphaera mikurensis NBRC 102666. Proteins placed by automatic annotation (unreviewed entries).

Member: thymidylate synthase (EC 2.1.1.45). Genes: thyA (PSMK_26770, I0IHU8)
  dUMP + (6R)-5,10-methylene-5,6,7,8-tetrahydrofolate = 7,8-dihydrofolate + dTMP [RHEA:12104]

Pathway: dTTP biosynthesis (pyrimidine metabolism) in Phycisphaera mikurensis NBRC 102666.
